Molybdopterin biosynthesis in Micromonospora humi

Class: Cofactor biosynthesis. Proteins placed by automatic annotation (unreviewed entries).

Member: molybdopterin molybdotransferase (EC 2.10.1.1). Genes: GA0070213_104348 (A0A1C5I289), GA0070213_105151 (A0A1C5IA32)
  adenylyl-molybdopterin + molybdate = Mo-molybdopterin + AMP + H(+) [RHEA:35047]
Member: GTP 3',8-cyclase (EC 4.1.99.22). Genes: moaA (GA0070213_105139, A0A1C5I9Y1)
  GTP + AH2 + S-adenosyl-L-methionine = (8S)-3',8-cyclo-7,8-dihydroguanosine 5'-triphosphate + 5'-deoxyadenosine + L-methionine + A + H(+) [RHEA:49576]
Member: cyclic pyranopterin monophosphate synthase (EC 4.6.1.17). Genes: moaC (GA0070213_105153, A0A1C5I9Y4)
  (8S)-3',8-cyclo-7,8-dihydroguanosine 5'-triphosphate = cyclic pyranopterin phosphate + diphosphate [RHEA:49580]
